A KEGG organism pathway
Organism: Pandoraea pnomenusa RB38 (Prokaryotes > Bacteria > Betaproteobacteria > Pandoraea)
Genes are placed on KEGG's reference pathway by orthology. The organism may not use every step.

## Genes
  DA70_06630: peptidylprolyl isomerase [K03767; EC 5.2.1.8]

Name of this pathway: Viral life cycle - HIV-1 - Pandoraea pnomenusa RB38
KEGG pathway ppno03250
Class: Genetic Information Processing > Information processing in viruses
